Pathway: Cytoskeleton in muscle cells - Camelina sativa (false flax)
KEGG pathway csat04820
Organism: Camelina sativa (false flax) (Eukaryotes > Plants > Eudicots > Mustard family)
The steps and any description are KEGG's general ones. This genome's genes are matched to them by orthology.
Class: Cellular Processes > Cell motility

## Genes
104782262: AMP deaminase [K01490; EC 3.5.4.6]
104785645: AMP deaminase [K01490; EC 3.5.4.6]
104792625: AMP deaminase [K01490; EC 3.5.4.6]
104700545: cytosolic enolase 3 [K01689; EC 4.2.1.11]
104702110: enolase 1, chloroplastic [K01689; EC 4.2.1.11]
104704388: cytosolic enolase 3-like [K01689; EC 4.2.1.11]
104711855: bifunctional enolase 2/transcriptional activator-like [K01689; EC 4.2.1.11]
104713031: enolase 1, chloroplastic [K01689; EC 4.2.1.11]
104749925: cytosolic enolase 3 [K01689; EC 4.2.1.11]
104751273: enolase 1, chloroplastic-like [K01689; EC 4.2.1.11]
104781149: bifunctional enolase 2/transcriptional activator-like [K01689; EC 4.2.1.11]
104782074: bifunctional enolase 2/transcriptional activator [K01689; EC 4.2.1.11]
104785873: bifunctional enolase 2/transcriptional activator [K01689; EC 4.2.1.11]
104786728: cytosolic enolase 3 [K01689; EC 4.2.1.11]
104791555: bifunctional enolase 2/transcriptional activator [K01689; EC 4.2.1.11]
104792431: bifunctional enolase 2/transcriptional activator [K01689; EC 4.2.1.11]
104712982: F-actin-capping protein subunit alpha [K10364]
104729101: F-actin-capping protein subunit alpha-like [K10364]
104744686: F-actin-capping protein subunit alpha [K10364]
104764212: F-actin-capping protein subunit alpha-like [K10364]
104701838: probable F-actin-capping protein subunit beta [K10365]
104712747: probable F-actin-capping protein subunit beta isoform X1 [K10365]
104751017: probable F-actin-capping protein subunit beta [K10365]
104708612: protein SAD1/UNC-84 domain protein 1-like [K19347]
104708614: protein SAD1/UNC-84 domain protein 1-like [K19347]
104734505: protein SAD1/UNC-84 domain protein 1 [K19347]
104745252: protein SAD1/UNC-84 domain protein 2-like [K19347]
104764787: protein SAD1/UNC-84 domain protein 2-like [K19347]
104768696: protein SAD1/UNC-84 domain protein 1-like [K19347]
104770612: protein SAD1/UNC-84 domain protein 2-like [K19347]
